Organism: Lonicera japonica
Source: MapMan bin assignment (PLAZA 5.0)

Subgroup 1 (4):
Lj3C986T7, Lj2C27T11, Lj2A128T37, Lj2A995T22

Subgroup 2 (7):
Lj3C887T8, Lj1A21T73, Lj5A170T101, Lj6C615T18, Lj8A317T44, Lj2A230T64, Lj8A314T32

MapMan bin: Cell wall organisation > hemicellulose > heteromannan > biosynthesis > mannan synthase activities
Identifier: 21.2.3.1.1
Parent bin: Cell wall organisation > hemicellulose > heteromannan > biosynthesis
Child terms with annotated genes: Cell wall organisation > hemicellulose > heteromannan > biosynthesis > mannan synthase activities > mannan synthase (CSLA) (4); Cell wall organisation > hemicellulose > heteromannan > biosynthesis > mannan synthase activities > mannan synthase (CSLD) (7)
